Thiamine diphosphate biosynthesis in Struthio camelus australis

Class: Cofactor biosynthesis. Proteins placed by automatic annotation (unreviewed entries).

Sub-pathway: thiamine diphosphate from thiamine
Step 1 of 1. Genes: N308_04587 (A0A093HPE6)
  thiamine + UTP = thiamine diphosphate + UMP + H(+) [RHEA:79423]
